RNA biosynthesis > organelle machinery > RNA polymerase activities > plastid-encoded RNA polymerase (PEP) complex > regulatory co-factor components > component TAC13
Manihot esculenta, MapMan bin assignment (MapMan store resource 540)

Identifier: 15.6.1.2.3.3
Parent bin: RNA biosynthesis > organelle machinery > RNA polymerase activities > plastid-encoded RNA polymerase (PEP) complex > regulatory co-factor components

Genes assigned to this bin (1):
- LOC110621763 (transcription termination/antitermination protein NusG)
